# Phytohormone action > signalling peptides > NCRP (non-cysteine-rich-peptide) category > TDL-peptide activity > TDL-precursor polypeptide

Organism: Cardamine hirsuta
Source: MapMan bin assignment (PLAZA 5.0)

Genes assigned to this bin (1):
- CARHR032030

Identifier: 11.10.1.7.1
Parent bin: Phytohormone action > signalling peptides > NCRP (non-cysteine-rich-peptide) category > TDL-peptide activity
